# Amino acid metabolism > degradation > branched-chain amino acid > branched-chain alpha-keto acid dehydrogenase complex > E1 2-oxoisovalerate dehydrogenase subcomplex > subunit beta

Organism: Daucus carota
Source: MapMan bin assignment (PLAZA 5.0)

Genes assigned to this bin (1):
- DCAR_001966

Identifier: 4.2.7.2.1.2
Parent bin: Amino acid metabolism > degradation > branched-chain amino acid > branched-chain alpha-keto acid dehydrogenase complex > E1 2-oxoisovalerate dehydrogenase subcomplex
